Pathway: Mitophagy - animal - Mytilus californianus (California mussel)
KEGG pathway mcaf04137
Organism: Mytilus californianus (California mussel) (Eukaryotes > Animals > other Protostomes > Mollusks)
The steps and any description are KEGG's general ones. This genome's genes are matched to them by orthology.
Class: Cellular Processes > Transport and catabolism

Interactions and regulation (reference wiring, genes placed by orthology)
  127701485 [AMFR] activates the complex of 127700422 [RP-L40e] group (127700422 [RP-L40e], 127738767 [RP-S27Ae], 127716405 [UBB_C], 127732905 [UBB_C]) + 127720560 [MFN2]/127709664 [RHOT1]/127700778 [TOM70] by ubiquitination.
  127707405 [SMURF] activates the complex of 127700422 [RP-L40e] group + 127720560 [MFN2]/127709664 [RHOT1]/127700778 [TOM70] by ubiquitination.
  127733263 [MARCH5] activates the complex of 127700422 [RP-L40e] group + 127720560 [MFN2]/127709664 [RHOT1]/127700778 [TOM70] by ubiquitination.
  The complex of 127701571 [TOM40] + 127700778 [TOM70] + 127738735 [TOM20] activates 127704729 [SIAH1], 127734559 [ARIH1] and 127739396 [BECN].
  The complex of 127701571 [TOM40] + 127700778 [TOM70] + 127738735 [TOM20] activates 127724703 [PARK2] by phosphorylation.
  127734559 [ARIH1] activates the complex of 127700422 [RP-L40e] group + 127720560 [MFN2]/127709664 [RHOT1]/127700778 [TOM70] by ubiquitination.
  127704729 [SIAH1] activates the complex of 127700422 [RP-L40e] group + 127720560 [MFN2]/127709664 [RHOT1]/127700778 [TOM70] by ubiquitination.
  127724703 [PARK2] activates the complex of 127700422 [RP-L40e] group + 127720560 [MFN2]/127709664 [RHOT1]/127700778 [TOM70] by ubiquitination.
  127724703 [PARK2] inhibits 127720560 [MFN2].
  127720560 [MFN2] binds 127712854 [OPA1]/127719886 [OPA1].
  127703943 [HUWE1] activates the complex of 127700422 [RP-L40e] group + 127720560 [MFN2]/127709664 [RHOT1]/127700778 [TOM70] by ubiquitination.
  127702530 [CSNK2A]/127729760 [CSNK2B] inhibits 127737326 [FUNDC1] by phosphorylation.
  127737326 [FUNDC1] binds 127702543 [GABARAP] group (127702543 [GABARAP], 127719879 [GABARAP], 127698995 [MAP1LC], 127706957 [MAP1LC]).
  127725437 [SRC] inhibits 127737326 [FUNDC1] by phosphorylation.
  127712576 [PGAM5] inhibits 127737326 [FUNDC1] by dephosphorylation.
  127707980 [JNK] activates 127732995 [JUN] by phosphorylation.
  127705868 [SAM50] binds 127702543 [GABARAP] group.
  127720359 [PHB2] binds 127702543 [GABARAP] group.
  127705882 [MTX]/127735203 [MTX] binds 127702543 [GABARAP] group.
  127712577 [RABGEF1] activates 127718356 [RAB5B].
  The complex of 127707586 [MON1] + 127709040 [CCZ1] activates 127721466 [RAB7A]/127721806 [RAB7A].
  127698765 [FIS1] activates 127721320 [TBC1D15]/127724663 [TBC1D15].
  127721320 [TBC1D15]/127724663 [TBC1D15] activates 127721466 [RAB7A]/127721806 [RAB7A].

Genes
  127701571: mitochondrial import receptor subunit TOM40 homolog 1-like [K11518]
  127738735: mitochondrial import receptor subunit TOM20 homolog [K17770]
  127700778: mitochondrial import receptor subunit TOM70-like [K17768]
  127724703: E3 ubiquitin-protein ligase parkin-like [K04556; EC 2.3.2.31]
  127733263: E3 ubiquitin-protein ligase MARCHF5-like [K10660; EC 2.3.2.27]
  127707405: E3 ubiquitin-protein ligase SMURF2-like [K04678; EC 2.3.2.26]
  127701485: E3 ubiquitin-protein ligase AMFR-like [K10636; EC 2.3.2.36]
  127703943: E3 ubiquitin-protein ligase HUWE1-like isoform X1 [K10592; EC 2.3.2.26]
  127704729: E3 ubiquitin-protein ligase SIAH1-like [K04506; EC 2.3.2.27]
  127734559: E3 ubiquitin-protein ligase arih1-like isoform X1 [K11968; EC 2.3.2.31]
  127720560: mitofusin-2-like isoform X1 [K06030; EC 3.6.5.-]
  127709664: mitochondrial Rho GTPase 1-A-like isoform X1 [K07870; EC 3.6.5.-]
  127700422: ubiquitin-60S ribosomal protein L40 [K02927]
  127738767: ubiquitin-40S ribosomal protein S27a [K02977]
  127716405: polyubiquitin-C isoform X1 [K08770]
  127732905: polyubiquitin-C-like isoform X1 [K08770]
  127702543: gamma-aminobutyric acid receptor-associated protein-like 2 [K08341]
  127719879: gamma-aminobutyric acid receptor-associated protein [K08341]
  127698995: microtubule-associated proteins 1A/1B light chain 3C-like [K10435]
  127706957: microtubule-associated proteins 1A/1B light chain 3B-like [K10435]
  127739396: beclin-1-like [K08334]
  127712576: serine/threonine-protein phosphatase PGAM5, mitochondrial-like isoform X1 [K15637; EC 3.1.3.16]
  127702530: casein kinase II subunit alpha [K03097; EC 2.7.11.1]
  127729760: casein kinase II subunit beta [K03115]
  127725437: tyrosine-protein kinase SRK2-like isoform X1 [K05704; EC 2.7.10.2]
  127737326: FUN14 domain-containing protein 1-like isoform X1 [K17986]
  127705868: sorting and assembly machinery component 50 homolog B-like [K07277]
  127720359: prohibitin-2-like [K17081]
  127705882: metaxin-2-like [K17776]
  127735203: metaxin-1-like [K17776]
  127731739: eukaryotic translation initiation factor 2 subunit 1-like [K03237]
  127707980: stress-activated protein kinase JNK-like isoform X1 [K04440; EC 2.7.11.24]
  127732995: transcription factor Jun-like [K04448]
  127706468: GTPase HRas isoform X1 [K07827]
  127731094: ras-related protein M-Ras-like [K07831]
  127724198: ras-related protein R-Ras2-like [K07830]
  127712577: rab5 GDP/GTP exchange factor-like isoform X1 [K20131]
  127718356: ras-related protein Rab-5C-like [K07888]
  127707586: vacuolar fusion protein MON1 homolog A-like [K20195]
  127709040: vacuolar fusion protein CCZ1 homolog [K27045]
  127721466: ras-related protein rab7-like [K07897; EC 3.6.5.2]
  127721806: ras-related protein rab7 [K07897; EC 3.6.5.2]
  127721320: uncharacterized protein LOC127721320 [K20168]
  127724663: TBC1 domain family member 15-like [K20168]
  127698765: mitochondrial fission 1 protein-like [K17969]
  127730263: autophagy-related protein 9A-like [K17907]
  127712854: LOW QUALITY PROTEIN: dynamin-like 120 kDa protein, mitochondrial [K17079; EC 3.6.5.5]
  127719886: dynamin-like 120 kDa protein, mitochondrial isoform X1 [K17079; EC 3.6.5.5]
  127735817: transitional endoplasmic reticulum ATPase isoform X1 [K13525]
